L-homocysteine biosynthesis in Ophiocordyceps polyrhachis-furcata BCC 54312

Class: Amino-acid biosynthesis. Proteins placed by automatic annotation (unreviewed entries).

Sub-pathway: L-homocysteine from S-adenosyl-L-homocysteine
Step 1 of 1: adenosylhomocysteinase (EC 3.13.2.1). Genes: L249_8286 (A0A367LH23)
  S-adenosyl-L-homocysteine + H2O = L-homocysteine + adenosine [RHEA:21708]
